Cobalamin transport and metabolism - Chryseobacterium fluminis
KEGG pathway cflu04980
Organism: Chryseobacterium fluminis (Prokaryotes > Bacteria > Bacteroidota > Chryseobacterium)
Projected from a reference pathway through KEGG orthologs, so not all of it need apply to this organism.
Class: Organismal Systems > Digestive system

## Interactions and regulation (reference wiring, genes placed by orthology)
- Key: -> activation, -| inhibition, => induced expression, =| repressed expression, --- binding, -+- dissociation, ..> indirect effect, -/- lost interaction, ... state change.
- ODZ84_08860 [MMAB] -> Cob(II)alamin (binding/association)
- Cobamide coenzyme -> scpA/ODZ84_02995 [MUT]
- Cobamide coenzyme --- meaB
- meaB --- scpA/ODZ84_02995 [MUT]

## Genes
- ODZ84_08860: cob(I)yrinic acid a,c-diamide adenosyltransferase [K00798; EC 2.5.1.17]
- meaB (ODZ84_13035): methylmalonyl Co-A mutase-associated GTPase MeaB [K07588; EC 3.6.5.-]
- ODZ84_02995: methylmalonyl-CoA mutase family protein [K01847; EC 5.4.99.2]
- scpA (ODZ84_13115): methylmalonyl-CoA mutase [K01847; EC 5.4.99.2]
- metH (ODZ84_16645): methionine synthase [K00548; EC 2.1.1.13]
- ODZ84_16635: homocysteine S-methyltransferase family protein [K00548; EC 2.1.1.13]
